L-valine degradation in Pseudomonas saponiphila

Class: Amino-acid degradation. Proteins placed by automatic annotation (unreviewed entries).

Member: 3-hydroxyisobutyrate dehydrogenase (EC 1.1.1.31). Genes: SAMN05216178_5490 (A0A1H4WLV0)
  3-hydroxy-2-methylpropanoate + NAD(+) = 2-methyl-3-oxopropanoate + NADH + H(+) [RHEA:17681]
